Organism: Anacardium occidentale
Source: CashewCyc enzyme list, placed on PMN pathways by enzyme name (computationally predicted pathway/genome database)

Reactions in order:
1. (3S)-2,3-epoxy-2,3-dihydrosqualene => β-amyrin (EC 5.4.99.39)
   enzyme: beta-amyrin synthase, encoded by Anaoc.0005s1125, Anaoc.0007s1022, Anaoc.0007s1021, Anaoc.0753s0002, Anaoc.0753s0005, Anaoc.0753s0006, Anaoc.0753s0007, Anaoc.0753s0008, Anaoc.0753s0009, Anaoc.0005s1126, Anaoc.0005s1127, Anaoc.0005s1124
2. (3S)-2,3-epoxy-2,3-dihydrosqualene => cycloartenol (EC 5.4.99.8)
   enzyme: cycloartenol synthase, encoded by Anaoc.0002s1244

Genes (13): Anaoc.0005s1125, Anaoc.0007s1022, Anaoc.0007s1021, Anaoc.0753s0002, Anaoc.0753s0005, Anaoc.0753s0006, Anaoc.0753s0007, Anaoc.0753s0008, Anaoc.0753s0009, Anaoc.0005s1126, Anaoc.0005s1127, Anaoc.0005s1124, Anaoc.0002s1244

The pathway described above is: avenacin biosynthesis, initial reactions

Identifier: PWY-6115
Pathway class: Triterpenoid Biosynthesis
Linked pathways: cycloartenol -> phytosterol biosynthesis (plants); (3S)-2,3-epoxy-2,3-dihydrosqualene -> epoxysqualene biosynthesis
Evidence in the reference record: computational

Summary (from the reference record of this pathway):
avenacin is a antifungal saponins in which the aglycones are β-amyrin-derived pentacyclic triterpenoids esterified with either N-methylanthranilic acid or benzoic acid, and the sugar unit is a branched trisaccharide. They are found exclusively in Avena oat roots and have been implicated in the resistance of Avena seedlings to the fungal soil pathogen Gaeumannomyces graminis var. tritici, the causal agent of `take-all' disease of wheat and barley. The pentacyclic triterpenoid part of the avenacins, in common with the tetracyclic triterpenoid ring system of the phytosterols and their conjugates, is formed from mevalonic acid by way of isopentenyl diphosphate, farnesyl diphosphate and 2,3-oxidosqualene. The avenacin and phytosterol pathways then diverge with the cyclization of (3S)-2,3-epoxy-2,3-dihydrosqualene to form the β-amyrin needed for avenacin biosynthesis and the cycloartenol needed for phytosterol biosynthesis. The formation of avenacin from β-amyrin requires: (i) extensive oxyfunctionalization of the pentacyclic triterpenoid nucleus of b- amyrin, (ii) esterification of the partly or fully functionalized β-amyrin nucleus with either N-methylanthranilic acid, avenacin A-1 and B-1 or benzoic acid avenacin A-2 and B-2 [PMID 10872206].
